Benzoate degradation - Lichenihabitans sp. PAMC28606
KEGG pathway liz00362
Organism: Lichenihabitans sp. PAMC28606 (Prokaryotes > Bacteria > Alphaproteobacteria > Lichenihabitans)
Projected from a reference pathway through KEGG orthologs, so not all of it need apply to this organism.
Class: Metabolism > Xenobiotics biodegradation and metabolism

Reactions:
  Catechol => 2-Hydroxymuconate semialdehyde. Catechol + Oxygen <=> 2-Hydroxymuconate semialdehyde (R00816, EC 1.13.11.2). Catalysed by catechol 2,3-dioxygenase: LGH83_18870.
  3-Oxoadipyl-CoA => Succinyl-CoA + Acetyl-CoA. Succinyl-CoA + Acetyl-CoA <=> CoA + 3-Oxoadipyl-CoA (R00829, EC 2.3.1.174). Catalysed by 3-oxoadipyl-CoA thiolase: pcaF (LGH83_18050).
  3-Hydroxypimeloyl-CoA => 3-Oxopimeloyl-CoA. 3-Hydroxypimeloyl-CoA + NAD+ <=> 3-Oxopimeloyl-CoA + NADH + H+ (R05305, EC 1.1.1.35). Catalysed by 3-hydroxyacyl-CoA dehydrogenase / enoyl-CoA hydratase / 3-hydroxybutyryl-CoA epimerase: LGH83_07015.
  Glutaryl-CoA => Crotonoyl-CoA. Glutaryl-CoA + Electron-transferring flavoprotein <=> Crotonoyl-CoA + Reduced electron-transferring flavoprotein + CO2 (R02488, EC 1.3.8.6). Catalysed by glutaryl-CoA dehydrogenase: LGH83_18845.
  Crotonoyl-CoA => (S)-3-Hydroxybutanoyl-CoA. (S)-3-Hydroxybutanoyl-CoA <=> Crotonoyl-CoA + H2O (R03026, EC 4.2.1.17). Catalysed by 3-hydroxyacyl-CoA dehydrogenase / enoyl-CoA hydratase / 3-hydroxybutyryl-CoA epimerase: LGH83_07015.
  (S)-3-Hydroxybutanoyl-CoA => Acetoacetyl-CoA. (S)-3-Hydroxybutanoyl-CoA + NADP+ <=> Acetoacetyl-CoA + NADPH + H+ (R01976, EC 1.1.1.157). Catalysed by 3-hydroxybutyryl-CoA dehydrogenase: LGH83_13070.
  Acetoacetyl-CoA => Acetyl-CoA. 2 Acetyl-CoA <=> CoA + Acetoacetyl-CoA (R00238, EC 2.3.1.9). Catalysed by acetyl-CoA C-acetyltransferase: LGH83_07010, LGH83_12365.
  3-Sulfocatechol => 2-Hydroxymuconate. 3-Sulfocatechol + Oxygen + H2O <=> 2-Hydroxymuconate + Sulfite (R07795, EC 1.13.11.2). Catalysed by catechol 2,3-dioxygenase: LGH83_18870.
